Biotin biosynthesis in Candidatus Falkowbacteria bacterium

Genome GCA_016699775.1 (Other_Bacteria); 1 of 8 orthologous groups present.

- UbiE, Ubiquinone/menaquinone biosynthesis C-methylase UbiE/MenG (COG2226): IPN41_00240 (QQS60404.1, 183 aa), IPN41_00630 (QQS60473.1, 235 aa), IPN41_01975 (QQS60720.1, 227 aa)
Not found in this genome: CypX (COG2124), BioW (COG1424), BioF (COG0156), BioA (COG0161), BioD (COG0132), BioB (COG0502), BirA2 (COG0340)
